# DNA damage response > DNA damage sensing and signalling > DNA damage response regulator (SOG1)

Organism: Utricularia gibba
Source: MapMan bin assignment (PLAZA 5.0)

Genes assigned to this bin (1):
- unitig_22.g5565

Identifier: 14.1.2
Parent bin: DNA damage response > DNA damage sensing and signalling
